Organism: Mus musculus (translated from human by orthology)
Evidence: text mining, prediction, high-throughput screens or automatic expansion of pathway diagrams; not curated as such by hand

Text-mined or predicted regulation:
1. Esr1 (Estrogen receptor) induces transcription of [this gene product] [ExTRI; PMID 23912458]
2. Transcription factors without a cited paper, each regulates transcription of [this gene product]: E2f4, Egr1, Ets1, Fos, Hnf4a [PAZAR, DoRothEA confidence D]; Gata2, Gtf2b, Srf, Tal1 [ENCODE-proximal]

Target: Fkbpl
Identifier: O35450
Protein name: FK506-binding protein-like